Mycobacterium phage QuickMath
=============================

Carbohydrate-active enzymes of this genome, by CAZy family (locus or protein name [GenBank protein]).
Taxonomy ID: 2301570
Lineage: Viruses; Duplodnaviria; Heunggongvirae; Uroviricota; Caudoviricetes; Caudoviricetes incertae sedis; Gracegardnervirinae; Cheoctovirus; Cheoctovirus quickmath
GlycosylTransferases (GT) in 2 proteins

GTnc (2): SEA_QUICKMATH_102 [AXQ62031.1]; SEA_QUICKMATH_105 [AXQ62034.1]